# Photosynthesis > photophosphorylation > chlororespiration > NADH dehydrogenase-like (NDH) complex > assembly and maintenance > assembly factor (CRR7)

Organism: Carica papaya
Source: MapMan bin assignment (PLAZA 5.0)

Genes assigned to this bin (1):
- Cpa.g.sc14.177

Identifier: 1.1.8.1.6.6
Parent bin: Photosynthesis > photophosphorylation > chlororespiration > NADH dehydrogenase-like (NDH) complex > assembly and maintenance
